(R)-pantothenate biosynthesis in Frateuria terrea

Class: Cofactor biosynthesis. Proteins placed by automatic annotation (unreviewed entries).

Sub-pathway: (R)-pantoate from 3-methyl-2-oxobutanoate
Step 1 of 2: 3-methyl-2-oxobutanoate hydroxymethyltransferase (EC 2.1.2.11). Genes: panB (SAMN04487997_0431, A0A1H6Q7N9)
  (6R)-5,10-methylene-5,6,7,8-tetrahydrofolate + 3-methyl-2-oxobutanoate + H2O = 2-dehydropantoate + (6S)-5,6,7,8-tetrahydrofolate [RHEA:11824]

Sub-pathway: beta-alanine from L-aspartate
Step 1 of 1: aspartate 1-decarboxylase (EC 4.1.1.11). Genes: panD (SAMN04487997_3179, A0A1H6Y6N5)
  L-aspartate + H(+) = beta-alanine + CO2 [RHEA:19497]

Sub-pathway: (R)-pantothenate from (R)-pantoate and beta-alanine
Step 1 of 1: pantoate--beta-alanine ligase (AMP-forming) (EC 6.3.2.1). Genes: panC (SAMN04487997_0430, A0A1H6Q7S0)
  (R)-pantoate + beta-alanine + ATP = (R)-pantothenate + AMP + diphosphate + H(+) [RHEA:10912]
